Cell Envelope Biosynthesis in Saccharopolyspora rectivirgula DSM 43747
Subsystem of EMBL GEMs Saccharopolyspora rectivirgula DSM 43747, a genome-scale metabolic model of Saccharopolyspora rectivirgula DSM 43747. It holds 73 reactions and 43 genes.
The model file names no subsystems; reactions are grouped by the subsystem or pathway that their identifiers have in BiGG, VMH, KEGG or MetaCyc, so a group may be only a fragment of its pathway.

1. 3-hydroxyacyl-[acyl-carrier-protein] dehydratase (n-C14:0), EC 4.2.1.59
   (R)-3-Hydroxytetradecanoyl-[acyl-carrier protein] → H2O + Trans-Tetradec-2-enoyl-[acyl-carrier protein]  (cytosol)

2. Enoyl-[acyl-carrier-protein] reductase (NADH) (n-C14:0), EC 2.3.1.-
   H+ + Nicotinamide adenine dinucleotide - reduced + Trans-Tetradec-2-enoyl-[acyl-carrier protein] → Myristoyl-ACP (n-C14:0ACP) + Nicotinamide adenine dinucleotide  (cytosol)
   Genes: WP_029721287.1

3. 3-oxoacyl-[acyl-carrier-protein] reductase (n-C4:0), EC 1.1.1.100
   Acetoacetyl-ACP + H+ + Nicotinamide adenine dinucleotide phosphate - reduced ⇌ (3R)-3-Hydroxyacyl-[acyl-carrier protein] + Nicotinamide adenine dinucleotide phosphate  (cytosol)
   Genes: WP_029721306.1 or WP_029721410.1 or WP_029722107.1

4. 3-hydroxyacyl-[acyl-carrier-protein] dehydratase (n-C4:0), EC 4.2.1.58
   (3R)-3-Hydroxyacyl-[acyl-carrier protein] → But-2-enoyl-[acyl-carrier protein] + H2O  (cytosol)

5. Enoyl-[acyl-carrier-protein] reductase (NADH) (n-C4:0), EC 2.3.1.-
   But-2-enoyl-[acyl-carrier protein] + H+ + Nicotinamide adenine dinucleotide - reduced → Butyryl-ACP (n-C4:0ACP) + Nicotinamide adenine dinucleotide  (cytosol)
   Genes: WP_029721287.1

6. 3-oxoacyl-[acyl-carrier-protein] synthase (n-C6:0), EC 2.3.1.86
   Butyryl-ACP (n-C4:0ACP) + H+ + Malonyl-[acyl-carrier protein] → 3-Oxohexanoyl-[acyl-carrier protein] + Acyl carrier protein + CO2  (cytosol)

7. 3-oxoacyl-[acyl-carrier-protein] reductase (n-C6:0), EC 2.3.1.86
   3-Oxohexanoyl-[acyl-carrier protein] + H+ + Nicotinamide adenine dinucleotide phosphate - reduced ⇌ (R)-3-Hydroxyhexanoyl-[acyl-carrier protein] + Nicotinamide adenine dinucleotide phosphate  (cytosol)
   Genes: WP_029721306.1 or WP_029721410.1 or WP_029722107.1

8. 3-hydroxyacyl-[acyl-carrier-protein] dehydratase (n-C6:0), EC 4.2.1.59
   (R)-3-Hydroxyhexanoyl-[acyl-carrier protein] → H2O + Trans-Hex-2-enoyl-[acyl-carrier protein]  (cytosol)

9. Enoyl-[acyl-carrier-protein] reductase (NADH) (n-C6:0), EC 2.3.1.-
   H+ + Nicotinamide adenine dinucleotide - reduced + Trans-Hex-2-enoyl-[acyl-carrier protein] → Hexanoyl-ACP (n-C6:0ACP) + Nicotinamide adenine dinucleotide  (cytosol)
   Genes: WP_029721287.1

10. 3-oxoacyl-[acyl-carrier-protein] synthase (n-C8:0), EC 2.3.1.86
   H+ + Hexanoyl-ACP (n-C6:0ACP) + Malonyl-[acyl-carrier protein] → 3-Oxooctanoyl-[acyl-carrier protein] + Acyl carrier protein + CO2  (cytosol)

11. 3-oxoacyl-[acyl-carrier-protein] reductase (n-C8:0), EC 2.3.1.86
   3-Oxooctanoyl-[acyl-carrier protein] + H+ + Nicotinamide adenine dinucleotide phosphate - reduced ⇌ (R)-3-Hydroxyoctanoyl-[acyl-carrier protein] + Nicotinamide adenine dinucleotide phosphate  (cytosol)
   Genes: WP_029721306.1 or WP_029721410.1 or WP_029722107.1

12. 3-hydroxyacyl-[acyl-carrier-protein] dehydratase (n-C8:0), EC 4.2.1.59
   (R)-3-Hydroxyoctanoyl-[acyl-carrier protein] → H2O + Trans-Oct-2-enoyl-[acyl-carrier protein]  (cytosol)

13. Enoyl-[acyl-carrier-protein] reductase (NADH) (n-C8:0), EC 2.3.1.-
   H+ + Nicotinamide adenine dinucleotide - reduced + Trans-Oct-2-enoyl-[acyl-carrier protein] → Nicotinamide adenine dinucleotide + Octanoyl-ACP (n-C8:0ACP)  (cytosol)
   Genes: WP_029721287.1

14. Acyl-[acyl-carrier-protein] synthetase  (n-C14:1), EC 6.2.1.20
   Acyl carrier protein + ATP + Tetradecenoate (n-C14:1) → AMP + Diphosphate + Cis-tetradec-7-enoyl-[acyl-carrier protein] (n-C14:1)  (cytosol)

15. 3-oxoacyl-[acyl-carrier-protein] synthase (n-C16:1), EC 2.3.1.41
   H+ + Malonyl-[acyl-carrier protein] + Cis-tetradec-7-enoyl-[acyl-carrier protein] (n-C14:1) → 3-oxo-cis-palm-9-eoyl-[acyl-carrier protein] + Acyl carrier protein + CO2  (cytosol)

16. 3-oxoacyl-[acyl-carrier-protein] reductase (n-C16:1), EC 1.1.1.100
   3-oxo-cis-palm-9-eoyl-[acyl-carrier protein] + H+ + Nicotinamide adenine dinucleotide phosphate - reduced → (R)-3-hydroxy-cis-palm-9-eoyl-[acyl-carrier protein] + Nicotinamide adenine dinucleotide phosphate  (cytosol)
   Genes: WP_029721306.1 or WP_029721410.1 or WP_029722107.1

17. 3-hydroxyacyl-[acyl-carrier-protein] dehydratase (n-C16:1), EC 4.2.1.61
   (R)-3-hydroxy-cis-palm-9-eoyl-[acyl-carrier protein] → H2O + Trans-3-cis-9-palmitoleoyl-[acyl-carrier protein]  (cytosol)

18. Enoyl-[acyl-carrier-protein] reductase (NADH) (n-C16:1), EC 1.3.1.9
   H+ + Nicotinamide adenine dinucleotide - reduced + Trans-3-cis-9-palmitoleoyl-[acyl-carrier protein] → Cis-hexadec-9-enoyl-[acyl-carrier protein] (n-C16:1) + Nicotinamide adenine dinucleotide  (cytosol)
   Genes: WP_029721287.1

19. Acyl-[acyl-carrier-protein] synthetase  (n-C16:0), EC 6.2.1.20
   Acyl carrier protein + ATP + Hexadecanoate (n-C16:0) → AMP + Palmitoyl-ACP (n-C16:0ACP) + Diphosphate  (cytosol)

20. 3-oxoacyl-[acyl-carrier-protein] synthase (n-C18:0), EC 2.3.1.41
   H+ + Malonyl-[acyl-carrier protein] + Palmitoyl-ACP (n-C16:0ACP) → 3-Oxooctadecanoyl-[acyl-carrier protein] + Acyl carrier protein + CO2  (cytosol)

21. 3-oxoacyl-[acyl-carrier-protein] reductase (n-C18:0), EC 1.1.1.100
   3-Oxooctadecanoyl-[acyl-carrier protein] + H+ + Nicotinamide adenine dinucleotide phosphate - reduced ⇌ (R)-3-Hydroxyoctadecanoyl-[acyl-carrier protein] + Nicotinamide adenine dinucleotide phosphate  (cytosol)
   Genes: WP_029721306.1 or WP_029721410.1 or WP_029722107.1

22. 3-hydroxyacyl-[acyl-carrier-protein] dehydratase (n-C18:0), EC 4.2.1.61
   (R)-3-Hydroxyoctadecanoyl-[acyl-carrier protein] → H2O + Trans-octadec-2-enoyl-[acyl-carrier protein]  (cytosol)

23. Enoyl-[acyl-carrier-protein] reductase (NADH) (n-C18:0), EC 1.3.1.9
   H+ + Nicotinamide adenine dinucleotide - reduced + Trans-octadec-2-enoyl-[acyl-carrier protein] → Nicotinamide adenine dinucleotide + Octadecanoyl-ACP (n-C18:0ACP)  (cytosol)
   Genes: WP_029721287.1

24. D-alanine-D-alanine ligase (reversible), EC 6.3.2.4
   2 D-Alanine + ATP ⇌ ADP + D-Alanyl-D-alanine + H+ + Phosphate  (cytosol)
   Genes: WP_029720493.1 or WP_029720815.1

25. UDP-N-acetylmuramoyl-L-alanyl-D-glutamyl-meso-2,6-diaminopimeloyl-D-alanyl-D-alanine synthetase, EC 6.3.2.10
   D-Alanyl-D-alanine + ATP + UDP-N-acetylmuramoyl-L-alanyl-D-gamma-glutamyl-meso-2,6-diaminopimelate → ADP + H+ + Phosphate + UDP-N-acetylmuramoyl-L-alanyl-D-glutamyl-meso-2,6-diaminopimeloyl-D-alanyl-D-alanine  (cytosol)
   Genes: WP_029719261.1

26. Phospho-N-acetylmuramoyl-pentapeptide-transferase (meso-2,6-diaminopimelate), EC 2.7.8.13
   Undecaprenyl phosphate + UDP-N-acetylmuramoyl-L-alanyl-D-glutamyl-meso-2,6-diaminopimeloyl-D-alanyl-D-alanine → Undecaprenyl-diphospho-N-acetylmuramoyl-L-alanyl-D-glutamyl-meso-2,6-diaminopimeloyl-D-alanyl-D-alanine + UMP  (cytosol)
   Genes: WP_029719260.1

27. UDP-N-acetylglucosamine-N-acetylmuramyl-(pentapeptide)pyrophosphoryl-undecaprenol N-acetylglucosamine transferase, EC 2.4.1.227
   UDP-N-acetyl-D-glucosamine + Undecaprenyl-diphospho-N-acetylmuramoyl-L-alanyl-D-glutamyl-meso-2,6-diaminopimeloyl-D-alanyl-D-alanine → H+ + Undecaprenyl-diphospho-N-acetylmuramoyl-(N-acetylglucosamine)-L-ala-D-glu-meso-2,6-diaminopimeloyl-D-ala-D-ala + UDP  (cytosol)
   Genes: WP_081722355.1

28. Ethanolamine ammonia-lyase, EC 4.3.1.7
   Ethanolamine → Acetaldehyde + Ammonium  (cytosol)

29. Fatty-acid-CoA ligase (decanoate transport via vectoral Co-A coupling)
   ATP [cytosol] + Coenzyme A [cytosol] + Decanoate (n-C10:0) [periplasm] + H+ [periplasm] → AMP [cytosol] + Decanoyl-CoA (n-C10:0CoA) [cytosol] + H+ [cytosol] + Diphosphate [cytosol]
   Genes: WP_029719202.1 or WP_029720045.1 or WP_029720995.1 or WP_029721515.1 or WP_037331322.1 or WP_051387986.1

30. Fatty-acid-CoA thioesterase (decanoate), EC 3.1.2.2
   Decanoyl-CoA (n-C10:0CoA) + H2O → Coenzyme A + Decanoate (n-C10:0) + H+  (cytosol)
   Genes: WP_029719439.1

31. Fatty-acid-CoA ligase (dodecanoate transport via vectoral Co-A coupling)
   ATP [cytosol] + Coenzyme A [cytosol] + Dodecanoate (n-C12:0) [periplasm] + H+ [periplasm] → AMP [cytosol] + Dodecanoyl-CoA (n-C12:0CoA) [cytosol] + H+ [cytosol] + Diphosphate [cytosol]
   Genes: WP_029719202.1 or WP_029720045.1 or WP_029720995.1 or WP_029721515.1 or WP_037331322.1 or WP_051387986.1

32. Fatty-acid-CoA thioesterase (dodecanoate), EC 3.1.2.2
   Dodecanoyl-CoA (n-C12:0CoA) + H2O → Coenzyme A + Dodecanoate (n-C12:0) + H+  (cytosol)
   Genes: WP_029719439.1

33. Fatty-acid-CoA ligase (tetradecanoate transport via vectoral Co-A coupling)
   ATP [cytosol] + Coenzyme A [cytosol] + H+ [periplasm] + Tetradecanoate (n-C14:0) [periplasm] → AMP [cytosol] + H+ [cytosol] + Diphosphate [cytosol] + Tetradecanoyl-CoA (n-C14:0CoA) [cytosol]
   Genes: WP_029719202.1 or WP_029720045.1 or WP_029720995.1 or WP_029721515.1 or WP_037331322.1 or WP_051387986.1

34. Fatty-acid-CoA thioesterase (tetradecanoate), EC 3.1.2.2
   H2O + Tetradecanoyl-CoA (n-C14:0CoA) → Coenzyme A + H+ + Tetradecanoate (n-C14:0)  (cytosol)
   Genes: WP_029719439.1

35. Fatty-acid-CoA ligase (tetradecenoate transport via vectoral Co-A coupling)
   ATP [cytosol] + Coenzyme A [cytosol] + H+ [periplasm] + Tetradecenoate (n-C14:1) [periplasm] → AMP [cytosol] + H+ [cytosol] + Diphosphate [cytosol] + Tetradecenoyl-CoA (n-C14:1CoA) [cytosol]
   Genes: WP_029719202.1 or WP_029720045.1 or WP_029720995.1 or WP_029721515.1 or WP_037331322.1 or WP_051387986.1

36. Fatty-acid-CoA thioesterase (tetradecenoate)
   H2O + Tetradecenoyl-CoA (n-C14:1CoA) → Coenzyme A + H+ + Tetradecenoate (n-C14:1)  (cytosol)
   Genes: WP_029719439.1

37. Fatty-acid-CoA ligase (hexadecanoate transport via vectoral Co-A coupling)
   ATP [cytosol] + Coenzyme A [cytosol] + H+ [periplasm] + Hexadecanoate (n-C16:0) [periplasm] → AMP [cytosol] + H+ [cytosol] + Palmitoyl-CoA (n-C16:0CoA) [cytosol] + Diphosphate [cytosol]
   Genes: WP_029719202.1 or WP_029720045.1 or WP_029720995.1 or WP_029721515.1 or WP_037331322.1 or WP_051387986.1

38. Fatty-acid-CoA thioesterase (hexadecanoate), EC 3.1.2.22
   H2O + Palmitoyl-CoA (n-C16:0CoA) → Coenzyme A + H+ + Hexadecanoate (n-C16:0)  (cytosol)
   Genes: WP_029719439.1

39. Fatty-acid-CoA ligase (hexadecenoate transport via vectoral Co-A coupling)
   ATP [cytosol] + Coenzyme A [cytosol] + H+ [periplasm] + Hexadecenoate (n-C16:1) [periplasm] → AMP [cytosol] + H+ [cytosol] + Hexadecenoyl-CoA (n-C16:1CoA) [cytosol] + Diphosphate [cytosol]
   Genes: WP_029719202.1 or WP_029720045.1 or WP_029720995.1 or WP_029721515.1 or WP_037331322.1 or WP_051387986.1

40. Fatty-acid-CoA thioesterase (hexadecenoate)
   H2O + Hexadecenoyl-CoA (n-C16:1CoA) → Coenzyme A + H+ + Hexadecenoate (n-C16:1)  (cytosol)
   Genes: WP_029719439.1

41. Fatty-acid-CoA ligase (octadecanoate transport via vectoral Co-A coupling)
   ATP [cytosol] + Coenzyme A [cytosol] + H+ [periplasm] + Octadecanoate (n-C18:0) [periplasm] → AMP [cytosol] + H+ [cytosol] + Diphosphate [cytosol] + Stearoyl-CoA (n-C18:0CoA) [cytosol]
   Genes: WP_029719202.1 or WP_029720045.1 or WP_029720995.1 or WP_029721515.1 or WP_037331322.1 or WP_051387986.1

42. Fatty-acid-CoA thioesterase (octadecanoate), EC 3.1.2.2
   H2O + Stearoyl-CoA (n-C18:0CoA) → Coenzyme A + H+ + Octadecanoate (n-C18:0)  (cytosol)
   Genes: WP_029719439.1

43. Fatty-acid-CoA ligase (octadecenoate transport via vectoral Co-A coupling)
   ATP [cytosol] + Coenzyme A [cytosol] + H+ [periplasm] + Octadecenoate (n-C18:1) [periplasm] → AMP [cytosol] + H+ [cytosol] + Octadecenoyl-CoA (n-C18:1CoA) [cytosol] + Diphosphate [cytosol]
   Genes: WP_029719202.1 or WP_029720045.1 or WP_029720995.1 or WP_029721515.1 or WP_037331322.1 or WP_051387986.1

44. Fatty-acid-CoA thioesterase (octadecenoate)
   H2O + Octadecenoyl-CoA (n-C18:1CoA) → Coenzyme A + H+ + Octadecenoate (n-C18:1)  (cytosol)
   Genes: WP_029719439.1

45. Fatty-acid-CoA ligase (hexanoate transport via vectoral Co-A coupling)
   ATP [cytosol] + Coenzyme A [cytosol] + H+ [periplasm] + Hexanoate (n-C6:0) [periplasm] → AMP [cytosol] + H+ [cytosol] + Hexanoyl-CoA (n-C6:0CoA) [cytosol] + Diphosphate [cytosol]
   Genes: WP_029719202.1 or WP_029720045.1 or WP_029720995.1 or WP_029721515.1 or WP_037331322.1 or WP_051387986.1

46. Fatty-acid-CoA thioesterase (hexanoate)
   H2O + Hexanoyl-CoA (n-C6:0CoA) → Coenzyme A + H+ + Hexanoate (n-C6:0)  (cytosol)
   Genes: WP_029719439.1

47. Fatty-acid-CoA ligase (octanoate transport via vectoral Co-A coupling)
   ATP [cytosol] + Coenzyme A [cytosol] + H+ [periplasm] + Octanoate (n-C8:0) [periplasm] → AMP [cytosol] + H+ [cytosol] + Octanoyl-CoA (n-C8:0CoA) [cytosol] + Diphosphate [cytosol]
   Genes: WP_029719202.1 or WP_029720045.1 or WP_029720995.1 or WP_029721515.1 or WP_037331322.1 or WP_051387986.1

48. Fatty-acid-CoA thioesterase (octanoate)
   H2O + Octanoyl-CoA (n-C8:0CoA) → Coenzyme A + H+ + Octanoate (n-C8:0)  (cytosol)
   Genes: WP_029719439.1

49. Glucosamine-1-phosphate N-acetyltransferase, EC 2.3.1.157
   Acetyl-CoA + D-Glucosamine 1-phosphate → N-Acetyl-D-glucosamine 1-phosphate + Coenzyme A + H+  (cytosol)
   Genes: WP_029721754.1

50. UDP-N-acetylglucosamine diphosphorylase, EC 2.7.7.23
   N-Acetyl-D-glucosamine 1-phosphate + H+ + UTP → Diphosphate + UDP-N-acetyl-D-glucosamine  (cytosol)
   Genes: WP_029721754.1

51. UDP-N-acetylglucosamine 1-carboxyvinyltransferase, EC 2.5.1.7
   Phosphoenolpyruvate + UDP-N-acetyl-D-glucosamine → Phosphate + UDP-N-acetyl-3-O-(1-carboxyvinyl)-D-glucosamine  (cytosol)
   Genes: WP_029720917.1

52. UDP-N-acetylenolpyruvoylglucosamine reductase, EC 1.3.1.98
   H+ + Nicotinamide adenine dinucleotide phosphate - reduced + UDP-N-acetyl-3-O-(1-carboxyvinyl)-D-glucosamine → Nicotinamide adenine dinucleotide phosphate + UDP-N-acetylmuramate  (cytosol)
   Genes: WP_029719214.1

53. UDP-N-acetylmuramoyl-L-alanine synthetase, EC 6.3.2.8
   L-Alanine + ATP + UDP-N-acetylmuramate → ADP + H+ + Phosphate + UDP-N-acetylmuramoyl-L-alanine  (cytosol)
   Genes: WP_029719256.1

54. UDP-N-acetylmuramoyl-L-alanyl-D-glutamate synthetase, EC 6.3.2.9
   ATP + D-Glutamate + UDP-N-acetylmuramoyl-L-alanine → ADP + H+ + Phosphate + UDP-N-acetylmuramoyl-L-alanyl-D-glutamate  (cytosol)
   Genes: WP_081722356.1

55. UDP-N-acetylmuramoyl-L-alanyl-D-glutamyl-meso-2,6-diaminopimelate synthetase, EC 6.3.2.13
   Meso-2,6-Diaminoheptanedioate + ATP + UDP-N-acetylmuramoyl-L-alanyl-D-glutamate → ADP + H+ + Phosphate + UDP-N-acetylmuramoyl-L-alanyl-D-gamma-glutamyl-meso-2,6-diaminopimelate  (cytosol)
   Genes: WP_051387490.1 or WP_081722512.1

56. Alpha-D-glucose cytidylyltransferase, EC 2.7.7.33
   CTP + D-Glucose 1-phosphate + H+ ⇌ Diphosphate + CDP-glucose  (cytosol)

57. CDP glucose 4 6 dehydratase, EC 4.2.1.45
   CDP-glucose → H2O + CDP-4-dehydro-6-deoxy-D-glucose  (cytosol)

58. CDP 4 dehydro 6 deoxyglucose reductase
   H+ + Nicotinamide adenine dinucleotide - reduced + CDP-4-dehydro-6-deoxy-D-glucose → H2O + Nicotinamide adenine dinucleotide + CDP-4-dehydro-3-6-dideoxy-D-glucose  (cytosol)

59. CDP abequose synthase
   H+ + Nicotinamide adenine dinucleotide - reduced + CDP-4-dehydro-3-6-dideoxy-D-glucose → Nicotinamide adenine dinucleotide + CDP-abequose  (cytosol)

60. Glucose-1-phosphate thymidylyltransferase, EC 2.7.7.24
   DTTP + D-Glucose 1-phosphate + H+ → DTDPglucose + Diphosphate  (cytosol)
   Genes: WP_029719141.1

61. DTDPglucose 4,6-dehydratase, EC 4.2.1.46
   DTDPglucose → DTDP-4-dehydro-6-deoxy-D-glucose + H2O  (cytosol)
   Genes: WP_029720391.1 or WP_029720559.1

62. DTDP-4-dehydrorhamnose 3,5-epimerase, EC 5.1.3.13
   DTDP-4-dehydro-6-deoxy-D-glucose → DTDP-4-dehydro-6-deoxy-L-mannose  (cytosol)
   Genes: WP_029720336.1

63. DTDP-4-dehydrorhamnose reductase, EC 1.1.1.133
   DTDP-4-dehydro-6-deoxy-L-mannose + H+ + Nicotinamide adenine dinucleotide phosphate - reduced → DTDP-L-rhamnose + Nicotinamide adenine dinucleotide phosphate  (cytosol)
   Genes: WP_029720558.1

64. UTP-glucose-1-phosphate uridylyltransferase (irreversible), EC 2.7.7.9
   D-Glucose 1-phosphate + H+ + UTP → Diphosphate + UDPglucose  (cytosol)
   Genes: WP_029719833.1 or WP_051388111.1

65. UDPglucose 6-dehydrogenase, EC 1.1.1.22
   H2O + 2 Nicotinamide adenine dinucleotide + UDPglucose → 3 H+ + 2 Nicotinamide adenine dinucleotide - reduced + UDP-D-glucuronate  (cytosol)
   Genes: WP_029721928.1 or WP_029722746.1 or WP_029722996.1

66. Glutamine-fructose-6-phosphate transaminase, EC 2.6.1.16
   D-Fructose 6-phosphate + L-Glutamine → D-Glucosamine 6-phosphate + L-Glutamate  (cytosol)
   Genes: WP_029719681.1 or WP_029719983.1

67. Phosphoglucosamine mutase, EC 5.4.2.10
   D-Glucosamine 1-phosphate ⇌ D-Glucosamine 6-phosphate  (cytosol)

68. Glutamate racemase, EC 5.1.1.3
   D-Glutamate ⇌ L-Glutamate  (cytosol)
   Genes: WP_029721851.1

69. Myo-inositol 1-phosphatase, EC 3.1.3.25
   H2O + 1D-myo-Inositol 1-phosphate → Myo-Inositol + Phosphate  (cytosol)
   Genes: WP_029720570.1 or WP_051387902.1 or WP_081722344.1

70. O-antigen Acetyl-Transferase
   Acetyl-CoA + Undecaprenyl diphosphate galactose-rhamnose-mannose-abequose → Coenzyme A + Undecaprenyl diphosphate galactose-rhamnose-mannose-abequose-acetyl  (cytosol)

71. Undecaprenyl-diphosphatase
   H2O + Undecaprenyl diphosphate → H+ + Phosphate + Undecaprenyl phosphate  (cytosol)
   Genes: WP_029722884.1 or WP_081722526.1 or WP_081722666.1

72. GDP-mannose phyrophosphatase, EC 3.6.1.21
   GDP-D-mannose + H2O → GMP + 2 H+ + D-Mannose 1-phosphate  (cytosol)

73. Mannose-1-phosphate guanylyltransferase (GDP), EC 2.7.7.22
   GDP + H+ + D-Mannose 1-phosphate → GDP-D-mannose + Phosphate  (cytosol)
   Genes: WP_029720550.1